Organism: Lysinibacillus macroides. Proteins placed by automatic annotation (unreviewed entries).

Sub-pathway: (S)-malate from isocitrate
Step 2 of 2: malate synthase (EC 2.3.3.9). Genes: glcB (ADM90_23320, A0A0M9DG34)
  glyoxylate + acetyl-CoA + H2O = (S)-malate + CoA + H(+) [RHEA:18181]

Pathway: glyoxylate cycle (carbohydrate metabolism) in Lysinibacillus macroides.
